A KEGG organism pathway
Organism: Nitratidesulfovibrio liaohensis (Prokaryotes > Bacteria > Thermodesulfobacteriota > Nitratidesulfovibrio)
Genes are placed on KEGG's reference pathway by orthology. The organism may not use every step.
Only part of this genome's gene assignments is listed here.

Reaction sequence 1 (genes listed for only part of it)
Step 1: UDP-N-acetyl-alpha-D-glucosamine => UDP-3-O-(3-hydroxytetradecanoyl)-N-acetylglucosamine. (3R)-3-Hydroxytetradecanoyl-[acyl-carrier protein] + UDP-N-acetyl-alpha-D-glucosamine <=> Acyl-carrier protein + UDP-3-O-(3-hydroxytetradecanoyl)-N-acetylglucosamine (R04567, EC 2.3.1.129). Catalysed by UDP-N-acetylglucosamine acyltransferase: lpxA (KPS_003449).
Step 2: UDP-3-O-(3-hydroxytetradecanoyl)-N-acetylglucosamine => UDP-3-O-(3-hydroxytetradecanoyl)-D-glucosamine. UDP-3-O-(3-hydroxytetradecanoyl)-N-acetylglucosamine + H2O <=> UDP-3-O-(3-hydroxytetradecanoyl)-D-glucosamine + Acetate (R04587, EC 3.5.1.108). Catalysed by UDP-3-O-[3-hydroxymyristoyl] N-acetylglucosamine deacetylase: lpxC (KPS_001725).
Step 3: UDP-3-O-(3-hydroxytetradecanoyl)-D-glucosamine => UDP-2,3-bis(3-hydroxytetradecanoyl)glucosamine. UDP-3-O-(3-hydroxytetradecanoyl)-D-glucosamine + (3R)-3-Hydroxytetradecanoyl-[acyl-carrier protein] <=> UDP-2,3-bis(3-hydroxytetradecanoyl)glucosamine + Acyl-carrier protein (R04550, EC 2.3.1.191). Catalysed by UDP-3-O-[3-hydroxymyristoyl] glucosamine N-acyltransferase: lpxD (KPS_003447).
Step 4: UDP-2,3-bis(3-hydroxytetradecanoyl)glucosamine => Lipid X. UDP-2,3-bis(3-hydroxytetradecanoyl)glucosamine + H2O <=> UMP + Lipid X (R04549, EC 3.6.1.54). Catalysed by UDP-2,3-diacylglucosamine hydrolase: lpxI (KPS_003450).
Step 5: UDP-2,3-bis(3-hydroxytetradecanoyl)glucosamine + Lipid X => Lipid A disaccharide. UDP-2,3-bis(3-hydroxytetradecanoyl)glucosamine + Lipid X <=> UDP + Lipid A disaccharide (R04606, EC 2.4.1.182). Catalysed by lipid-A-disaccharide synthase: lpxB (KPS_000162).
Step 6: Lipid A disaccharide => 2,3,2'3'-Tetrakis(3-hydroxytetradecanoyl)-D-glucosaminyl-1,6-beta-D-glucosamine 1,4'-bisphosphate. ATP + Lipid A disaccharide <=> ADP + 2,3,2'3'-Tetrakis(3-hydroxytetradecanoyl)-D-glucosaminyl-1,6-beta-D-glucosamine 1,4'-bisphosphate (R04657, EC 2.7.1.130). Catalysed by tetraacyldisaccharide 4'-kinase: lpxK (KPS_001123).
Step 7: 2,3,2'3'-Tetrakis(3-hydroxytetradecanoyl)-D-glucosaminyl-1,6-beta-D-glucosamine 1,4'-bisphosphate => 3-Deoxy-D-manno-octulosonyl-lipid IV(A). 2,3,2'3'-Tetrakis(3-hydroxytetradecanoyl)-D-glucosaminyl-1,6-beta-D-glucosamine 1,4'-bisphosphate + CMP-3-deoxy-D-manno-octulosonate <=> 3-Deoxy-D-manno-octulosonyl-lipid IV(A) + CMP (R04658, EC 2.4.99.12). Catalysed by 3-deoxy-D-manno-octulosonic-acid transferase: KPS_002641.
Step 8: 3-Deoxy-D-manno-octulosonyl-lipid IV(A) => KDO2-lipid IVA. 3-Deoxy-D-manno-octulosonyl-lipid IV(A) + CMP-3-deoxy-D-manno-octulosonate <=> KDO2-lipid IVA + CMP (R05074, EC 2.4.99.13). Catalysed by 3-deoxy-D-manno-octulosonic-acid transferase: KPS_002641.
Step 9: KDO2-lipid IVA => Lauroyl-KDO2-lipid IV(A). Dodecanoyl-[acyl-carrier protein] + KDO2-lipid IVA <=> Lauroyl-KDO2-lipid IV(A) + Acyl-carrier protein (R05146, EC 2.3.1.241). Catalysed by Kdo2-lipid IVA lauroyltransferase/acyltransferase: KPS_000469.
Step 10: Lauroyl-KDO2-lipid IV(A) => KDO2-lipid A. Reaction R05075.

Further reactions
  4'-Dephosphorylated 1-PEtN-KDO-lipid A => H. pylori KDO-lipid A. 4'-Dephosphorylated 1-PEtN-KDO-lipid A + H2O <=> H. pylori KDO-lipid A + (R)-3-(Tetradecanoyloxy)hexadecanoic acid (R12204, EC 3.1.1.-). Catalysed by lipid A 3-O-deacylase: KPS_000709.
  KDO2-lipid A => 3'-O-Deacylated KDO2-lipid A. KDO2-lipid A + H2O <=> 3'-O-Deacylated KDO2-lipid A + (R)-3-(Tetradecanoyloxy)tetradecanoic acid (R12196, EC 3.1.1.-). Catalysed by lipid A 3-O-deacylase: KPS_000709.
  Octadecanoyl-[acyl-carrier protein] + H. pylori KDO2-lipid IVA <=> Stearoyl-KDO2-lipid IVA + Acyl-carrier protein (R12193, EC 2.3.1.-). Catalysed by Kdo2-lipid IVA lauroyltransferase/acyltransferase: KPS_000469.
  3-Deoxy-D-manno-octulosonyl-lipid IV(A) + CMP-3-deoxy-D-manno-octulosonate <=> Di[3-deoxy-D-manno-octulosonyl]-lipid IV(A) + CMP (R06285, EC 2.4.99.13). Catalysed by 3-deoxy-D-manno-octulosonic-acid transferase: KPS_002641.

Other genes on the map
  waaF (KPS_003592): lipopolysaccharide heptosyltransferase II [K02843; EC 2.4.99.24]
  KPS_001365: UDP-glucose:(heptosyl)LPS alpha-1,3-glucosyltransferase [K02844; EC 2.4.1.-]

The pathway described above: Lipopolysaccharide biosynthesis - Nitratidesulfovibrio liaohensis
KEGG pathway clih00540
Class: Metabolism > Glycan biosynthesis and metabolism
